EMBL GEMs Streptomyces albus subsp albus NRRL B 1811: genome-scale metabolic model of Streptomyces albus subsp albus NRRL B 1811
Built automatically with CarveMe from the RefSeq genome (Machado et al. 2018, PMID 30192979).

The model has 1699 reactions, 1209 metabolites and 1027 genes. Metabolites by compartment: cytosol 857, periplasm 183, extracellular space 169.
The model file names no subsystems; reactions are grouped by the subsystem or pathway that their identifiers have in BiGG, VMH, KEGG or MetaCyc, so a group may be only a fragment of its pathway.

Subsystems (reactions, genes):
- Exchange and demand reactions: 171, 0
- Transport, Inner Membrane: 136, 81
- Cofactor and Prosthetic Group Biosynthesis: 132, 118
- Cell Envelope Biosynthesis: 106, 54
- Alternate Carbon Metabolism: 103, 119
- Transport: 91, 87
- Nucleotide Salvage Pathway: 83, 62
- Transport, Outer Membrane Porin: 82, 3
- Glycerophospholipid metabolism: 67, 19
- Membrane Lipid Metabolism: 51, 36
- Transport, extracellular: 39, 35
- Arginine and proline metabolism: 38, 45
- Inorganic Ion Transport and Metabolism: 29, 17
- Murein Recycling: 25, 18
- Reactions with no subsystem: 22, 15
- Purine and Pyrimidine Biosynthesis: 21, 27
- Valine, leucine, and isoleucine metabolism: 20, 18
- Methionine Metabolism: 20, 13
- Tyrosine, Tryptophan, and Phenylalanine Metabolism: 19, 23
- Oxidative Phosphorylation: 18, 31
- Histidine metabolism: 17, 20
- Glycolysis / Gluconeogenesis: 16, 28
- Threonine and Lysine Metabolism: 14, 20
- Pyruvate metabolism: 13, 17
- Transport, Outer Membrane: 12, 2
- Murein Biosynthesis: 12, 7
- Membrane Metabolism: 12, 6
- Citric Acid Cycle: 11, 19
- Vitamins and Cofactor Biosynthesis: 11, 10
- Carbohydrates and related molecules: 11, 7
- Folate Metabolism: 11, 10
- Nitrogen metabolism: 10, 10
- Glycine and Serine Metabolism: 10, 15
- Pentose phosphate pathway: 10, 10
- Amino acids and related molecules: 9, 7
- Cysteine Metabolism: 8, 11
- Fatty Acid Metabolism: 8, 6
- Tyrosine metabolism: 7, 8
- Aromatic Compounds Degradation, B Ketoadipate pathway: 7, 2
- Alanine and Aspartate Metabolism: 7, 12
- Phosphate and sulfur: 7, 1
- Central Metabolism: 7, 12
- Anaplerotic Reactions: 7, 7
- 4 hydroxyphenylacetate catabolism: 6, 9
- PHAs Metabolism: 6, 1
- Lipids: 6, 6
- Sulfur metabolism: 6, 4
- Lysine metabolism: 6, 7
- Fatty acid activation: 6, 6
- Aromatic Compounds Degradation, Toluene Pathway: 5, 4
- Redox Metabolism: 5, 6
- Valine, leucine and isoleucine degradation: 5, 3
- TCA cycle: 4, 3
- Methylglyoxal Metabolism: 4, 9
- Aromatic Compound degradation: 4, 2
- Polyprenyl Metabolism: 4, 1
- Glutamate metabolism: 4, 8
- Glyoxylate Metabolism: 4, 4
- Glycine, serine, alanine, and threonine metabolism: 4, 4
- Aromatic Acid Breakdown: 3, 2
- Fatty Acid Degradation: 3, 7
- Propanoate metabolism: 3, 9
- Nucleotide Metabolism: 3, 3
- Amino Acid Metabolism: 3, 5
- Glycerolipid metabolism: 3, 5
- Starch and sucrose metabolism: 3, 3
- Putative Transporters: 3, 2
- Membrane bioenergetics: 3, 3
- Pyrimidine metabolism: 3, 2
- Fructose and mannose metabolism: 3, 7
- Galactose metabolism: 3, 1
- Glyoxylate and dicarboxylate metabolism: 3, 7
- Fatty acid synthesis: 3, 2
- Nucleotides: 2, 3
- Purine synthesis: 2, 1
- Coenzymes and prosthetic groups: 2, 2
- Purine metabolism: 2, 2
- Glycine, serine and threonine metabolism: 2, 4
- Butanoate metabolism: 2, 5
- Other Amino Acid Metabolism: 2, 4
- Secondary transporters: 2, 0
- Riboflavin metabolism: 2, 3
- Mannitol Metabolism: 2, 1
- Sugar Metabolism: 2, 0
- NAD Metabolism: 2, 1
- Biomass and maintenance functions: 2, 5
- Gluconeogenesis: 2, 3
- Pentose and glucuronate interconversions: 2, 2
- Benzoate degradation: 1, 2
- Urea cycle and metabolism of amino groups: 1, 1
- Aminosugars metabolism: 1, 1
- Pyruvate Met: 1, 1
- IMP Biosynthesis: 1, 3
- Ubiquinone Biosynthesis: 1, 1
- Alternate Carbon and Nitrogen source, Amines and Polyamines Metabolism: 1, 3
- Folate biosynthesis: 1, 0
- UTP/CTP de novo Synthesis: 1, 1
- Phenylacetyl-CoA pathway: 1, 3
- Methane metabolism: 1, 2
- Energy Metabolism: 1, 0
- Respiratory chain: 1, 2
- One carbon pool by folate: 1, 2
- Terpenoid backbone biosynthesis: 1, 1
- ICIT transport: 1, 1
- Fatty acid elongation: 1, 2
- Channel-type facilitator: 1, 6
- Photosynthesis: 1, 1
- Inositol phosphate metabolism: 1, 2
- 1 2 Propanediol Catabolism: 1, 0
- Inositol Metabolism: 1, 1
- Nicotinate and nicotinamide metabolism: 1, 1
- Other: 1, 0
- Nitrite metabolism: 1, 1
- Phenylalanine metabolism: 1, 5
- Respiration: 1, 1
- CoA Biosynthesis: 1, 1
- Vitamin B6 metabolism: 1, 1
- Pyridoxine Metabolism: 1, 1
- Alternate Carbon source: 1, 0
- Cofactor Metabolism: 1, 1
- Alanine, aspartate and glutamate metabolism: 1, 1
- Oxidoreduction of electron transfer metabolites: 1, 1
- Cofactor and Prosthetic Group Metabolism: 1, 2
- Thiamine metabolism: 1, 1
- Tryptophan metabolism: 1, 4
- UREA CYCLE: 1, 4

Biomass reaction Biomass reaction: 0.000215957 10-Formyltetrahydrofolate + 0.497466 L-Alanine + 0.000215957 S-Adenosyl-L-methionine + 0.286451 L-Arginine + 0.233442 L-Asparagine + 0.233442 L-Aspartate + 52.4155 ATP + 0.00504062 Calcium + 0.00504062 Chloride + 0.000557809 Coenzyme A + 9.68419e-05 Co2+ + 0.129292 CTP + 0.000686609 Cu2+ + 0.0886878 L-Cysteine + 0.0253397 DATP + 0.0261638 DCTP + 0.0261638 DGTP + 0.0253397 DTTP + 0.000215957 Flavin adenine dinucleotide oxidized + 0.00650293 Fe2+ + 0.00756142 Fe3+ + 0.254849 L-Glutamine + 0.254849 L-Glutamate + 0.59329 Glycine + 0.208303 GTP + 47.0666 H2O + 0.0917461 L-Histidine + 0.281354 L-Isoleucine + 0.189029 Potassium + 0.436303 L-Leucine + 0.332324 L-Lysine + 0.148832 L-Methionine + 0.00840103 Magnesium + 0.000215957 5,10-Methylenetetrahydrofolate + 0.000669178 Mn2+ + 9.68419e-05 Menaquinol 8 + 0.00177318 Nicotinamide adenine dinucleotide + 0.000432883 Nicotinamide adenine dinucleotide phosphate + 0.179414 L-Phenylalanine + 0.214074 L-Proline + 0.000215957 Pyridoxal 5'-phosphate + 0.000215957 Riboflavin + 0.208977 L-Serine + 0.004201 Sulfate + 0.000215957 5,6,7,8-Tetrahydrofolate + 0.000215957 Thiamine diphosphate + 0.245675 L-Threonine + 0.0550478 L-Tryptophan + 0.133541 L-Tyrosine + 0.0968419 Undecaprenyl-diphospho-N-acetylmuramoyl-(N-acetylglucosamine)-L-ala-D-glu-meso-2,6-diaminopimeloyl-D-ala-D-ala + 0.139553 UTP + 0.409798 L-Valine + 0.000330231 Zinc => 52.2462 ADP + 52.2462 H+ + 52.242 Phosphate + 0.749462 Diphosphate